MapMan bin: DNA damage response > nucleotide excision repair (NER) > transcription-coupled nucleotide excision repair (TC-NER) > DNA repair factor (UVSSA)
Species: Utricularia gibba
Database: MapMan bin assignment (PLAZA 5.0)
Identifier: 14.6.2.4
Parent bin: DNA damage response > nucleotide excision repair (NER) > transcription-coupled nucleotide excision repair (TC-NER)

Genes assigned to this bin (1):
- unitig_37.g12626
